Salvage Pathways of Pyrimidine Deoxyribonucleotides (SMP0645838)

Organism: Helicobacter bilis ATCC 43879
Category: Metabolite Pathway / Metabolic
Propagated by homology from SMP0002073

Summary:
The pathway begins with the introduction of deoxycytidine into the cytosol, either through a nupG symporter or a nupC symporter. Once inside it is deaminated when reacting with a water molecule, a hydrogen ion and a deoxycytidine deaminase resulting in the release of an ammonium and a deoxyuridine. Deoxyuridine can also be imported through a nupG symporter or a nupC symporter. Deoxyuridine can react with an ATP through a deoxyuridine kinase resulting in the release of a ADP , a hydrogen ion and a dUMP. Deoxyuridine can also react with a phosphate through a uracil phosphorylase resulting in the release of a uracil and a deoxy-alpha-D-ribose 1-phosphate. This compound in turn reacts with a thymine through a thymidine phosphorylase resulting in the release of a phosphate and a thymidine. Thymidine in turn reacts with an ATP through a thymidine kinase resulting in a release of an ADP, a hydrogen ion and a dTMP

Genes in the diagram:
HRAG_01730, HRAG_00591, HRAG_02203, HRAG_01279, HRAG_00448

Compounds and other labels in the diagram:
5-Thymidylic acid; Adenosine diphosphate; Adenosine triphosphate; Ammonium; Deoxycytidine; Deoxyribose 1-phosphate; Deoxyuridine; Hydrogen Ion; Magnesium; Phosphate; Protein; Thymidine; Thymine; Uracil; Water